RNA biosynthesis > RNA polymerase II-dependent transcription > transcription initiation
Durio zibethinus, MapMan bin assignment (PLAZA 5.0)

Identifier: 15.3.3
Parent bin: RNA biosynthesis > RNA polymerase II-dependent transcription
Child terms with annotated genes: RNA biosynthesis > RNA polymerase II-dependent transcription > transcription initiation > TFIIa basal transcription factor heterodimer (4); RNA biosynthesis > RNA polymerase II-dependent transcription > transcription initiation > basal transcription factor (TFIIb) (5); RNA biosynthesis > RNA polymerase II-dependent transcription > transcription initiation > TFIIe basal transcription factor heterodimer (4); RNA biosynthesis > RNA polymerase II-dependent transcription > transcription initiation > TFIIf basal transcription factor heterodimer (6); RNA biosynthesis > RNA polymerase II-dependent transcription > transcription initiation > TFIIh basal transcription factor complex (16); RNA biosynthesis > RNA polymerase II-dependent transcription > transcription initiation > TATA box-binding protein (TBP) regulation (9); RNA biosynthesis > RNA polymerase II-dependent transcription > transcription initiation > SNAP snRNA transcription factor complex (6)

RNA biosynthesis > RNA polymerase II-dependent transcription > transcription initiation > TFIIa basal transcription factor heterodimer (4):
- Duzib116G0949
- Duzib168G2307
- Duzib150G1564
- Duzib041G0019

RNA biosynthesis > RNA polymerase II-dependent transcription > transcription initiation > basal transcription factor (TFIIb) (5):
- Duzib084G0591
- Duzib093G2008
- Duzib106G0070
- Duzib128G1003
- Duzib150G1625

RNA biosynthesis > RNA polymerase II-dependent transcription > transcription initiation > TFIIe basal transcription factor heterodimer (4):
Duzib084G0581, Duzib133G0881, Duzib138G0729, Duzib205G1106

RNA biosynthesis > RNA polymerase II-dependent transcription > transcription initiation > TFIIf basal transcription factor heterodimer (6):
Duzib041G0666, Duzib093G1845, Duzib114G0752, Duzib116G0790, Duzib160G0220, Duzib235G1223

RNA biosynthesis > RNA polymerase II-dependent transcription > transcription initiation > TFIIh basal transcription factor complex (16):
- Duzib041G0760
- Duzib068G1312
- Duzib084G0223
- Duzib084G0284
- Duzib093G1836
- Duzib147G0575
- Duzib150G0641
- Duzib150G1314
- Duzib168G0397
- Duzib177G0724
- Duzib192G0974
- Duzib205G0291
- Duzib205G0745
- Duzib209G0004
- Duzib211G0289
- Duzib235G1364

RNA biosynthesis > RNA polymerase II-dependent transcription > transcription initiation > TATA box-binding protein (TBP) regulation (9):
- Duzib068G0274
- Duzib084G1140
- Duzib106G0143
- Duzib114G0058
- Duzib128G0493
- Duzib128G0660
- Duzib168G0048
- Duzib177G0255
- Duzib205G0101

RNA biosynthesis > RNA polymerase II-dependent transcription > transcription initiation > SNAP snRNA transcription factor complex (6):
Duzib251G0924, Duzib205G1340, Duzib251G0925, Duzib168G1544, Duzib268G1219, Duzib251G0365
